Pathway: Pantothenate and CoA biosynthesis - Comamonas resistens
KEGG pathway crj00770
Organism: Comamonas resistens (Prokaryotes > Bacteria > Betaproteobacteria > Comamonas)
Derived from the reference map by orthology, which does not show that the pathway is active here.
Class: Metabolism > Metabolism of cofactors and vitamins

Pantothenate biosynthesis, valine/L-aspartate => pantothenate (module M00119, complete in this genome)
1. L-Valine <=> 3-Methyl-2-oxobutanoic acid. L-Valine + 2-Oxoglutarate <=> 3-Methyl-2-oxobutanoic acid + L-Glutamate (R01214, EC 2.6.1.42). Catalysed by branched-chain amino acid aminotransferase: QMY55_00545.
2. 3-Methyl-2-oxobutanoic acid => 2-Dehydropantoate. 5,10-Methylenetetrahydrofolate + 3-Methyl-2-oxobutanoic acid + H2O <=> Tetrahydrofolate + 2-Dehydropantoate (R01226, EC 2.1.2.11). Catalysed by 3-methyl-2-oxobutanoate hydroxymethyltransferase: panB (QMY55_18890).
3. 2-Dehydropantoate <=> (R)-Pantoate. (R)-Pantoate + NADP+ <=> 2-Dehydropantoate + NADPH + H+ (R02472, EC 1.1.1.169). Catalysed by 2-dehydropantoate 2-reductase: QMY55_06455, QMY55_19450.
4. New starting compound: L-Aspartate => beta-Alanine. L-Aspartate <=> beta-Alanine + CO2 (R00489, EC 4.1.1.11). Catalysed by aspartate 1-decarboxylase: QMY55_18840.
5. (R)-Pantoate + beta-Alanine => Pantothenate. ATP + (R)-Pantoate + beta-Alanine <=> AMP + Diphosphate + Pantothenate (R02473, EC 6.3.2.1). Catalysed by pantoate--beta-alanine ligase: panC (QMY55_18900).

Coenzyme A biosynthesis, pantothenate => CoA (module M00120, complete in this genome)
1. Pantothenate => D-4'-Phosphopantothenate. ATP + Pantothenate <=> ADP + D-4'-Phosphopantothenate (R03018, EC 2.7.1.33). Catalysed by type III pantothenate kinase: QMY55_20905.
2. D-4'-Phosphopantothenate => (R)-4'-Phosphopantothenoyl-L-cysteine. CTP + D-4'-Phosphopantothenate + L-Cysteine <=> CMP + Diphosphate + (R)-4'-Phosphopantothenoyl-L-cysteine (R04231, EC 6.3.2.5). Catalysed by phosphopantothenoylcysteine decarboxylase / phosphopantothenate---cysteine ligase: coaBC (QMY55_06135).
3. (R)-4'-Phosphopantothenoyl-L-cysteine => Pantetheine 4'-phosphate. (R)-4'-Phosphopantothenoyl-L-cysteine <=> Pantetheine 4'-phosphate + CO2 (R03269, EC 4.1.1.36). Catalysed by phosphopantothenoylcysteine decarboxylase / phosphopantothenate---cysteine ligase: coaBC.
4. Pantetheine 4'-phosphate <=> Dephospho-CoA. ATP + Pantetheine 4'-phosphate <=> Diphosphate + Dephospho-CoA (R03035, EC 2.7.7.3). Catalysed by pantetheine-phosphate adenylyltransferase: coaD (QMY55_19420).
5. Dephospho-CoA => CoA. ATP + Dephospho-CoA <=> ADP + CoA (R00130, EC 2.7.1.24). Catalysed by dephospho-CoA kinase: coaE (QMY55_03960).

Further reactions
  3-Aminopropanal => beta-Alanine. 3-Aminopropanal + NAD+ + H2O <=> beta-Alanine + NADH + H+ (R00904, EC 1.2.1.3). Catalysed by aldehyde dehydrogenase (NAD+): QMY55_01005.
  CoA + Apo-[acyl-carrier protein] => Acyl-carrier protein + Adenosine 3',5'-bisphosphate. CoA + Apo-[acyl-carrier protein] <=> Adenosine 3',5'-bisphosphate + Acyl-carrier protein (R01625, EC 2.7.8.7, 2.7.8.-). Catalysed by holo-[acyl-carrier protein] synthase: acpS (QMY55_05415); 4'-phosphopantetheinyl transferase: QMY55_02855.
  Pyruvate => (S)-2-Acetolactate. (S)-2-Acetolactate + CO2 <=> 2 Pyruvate (R00226, EC 2.2.1.6). Catalysed by acetolactate synthase I/II/III large subunit: QMY55_14835, QMY55_15395, QMY55_23560; acetolactate synthase I/III small subunit: ilvN (QMY55_15390).
  (S)-2-Acetolactate => (R)-2,3-Dihydroxy-3-methylbutanoate. (R)-2,3-Dihydroxy-3-methylbutanoate + NADP+ <=> (S)-2-Acetolactate + NADPH + H+ (R04439, EC 1.1.1.86). Catalysed by ketol-acid reductoisomerase: ilvC (QMY55_15385).
  (R)-2,3-Dihydroxy-3-methylbutanoate => 3-Methyl-2-oxobutanoic acid. (R)-2,3-Dihydroxy-3-methylbutanoate <=> 3-Methyl-2-oxobutanoic acid + H2O (R04441, EC 4.2.1.9). Catalysed by dihydroxy-acid dehydratase: ilvD (QMY55_09850).
  5,6-Dihydrouracil => 3-Ureidopropionate. 5,6-Dihydrouracil + H2O <=> 3-Ureidopropionate (R02269, EC 3.5.2.2). Catalysed by dihydropyrimidinase: hydA (QMY55_13890).
  3-Ureidopropionate => beta-Alanine. 3-Ureidopropionate + H2O <=> beta-Alanine + CO2 + Ammonia (R00905, EC 3.5.1.6). Catalysed by beta-ureidopropionase / N-carbamoyl-L-amino-acid hydrolase: uraD (QMY55_18245).
  Pantetheine => Pantetheine 4'-phosphate. ATP + Pantetheine <=> ADP + Pantetheine 4'-phosphate (R02971, EC 2.7.1.33). Catalysed by type III pantothenate kinase: QMY55_20905.
  N-((R)-Pantothenoyl)-L-cysteine => (R)-4'-Phosphopantothenoyl-L-cysteine. ATP + N-((R)-Pantothenoyl)-L-cysteine <=> ADP + (R)-4'-Phosphopantothenoyl-L-cysteine (R04391, EC 2.7.1.33). Catalysed by type III pantothenate kinase: QMY55_20905.

Compounds on the reference map, across all species
CoA; Pyruvate; L-Aspartate; Adenosine 3',5'-bisphosphate; L-Cysteine; beta-Alanine; Uracil; 3-Methyl-2-oxobutanoic acid; L-Valine; Acyl-carrier protein; 5,6-Dihydrouracil; (R)-Pantoate; Spermine; Pantetheine; Pantothenate; Dephospho-CoA; 2-Dehydropantoate; (R)-4-Dehydropantoate; (R)-3,3-Dimethylmalate; Pantetheine 4'-phosphate; 3-Ureidopropionate; D-4'-Phosphopantothenate; Apo-[acyl-carrier protein]; N-((R)-Pantothenoyl)-L-cysteine; (R)-2,3-Dihydroxy-3-methylbutanoate; (R)-4'-Phosphopantothenoyl-L-cysteine; 3-Aminopropanal; Pantothenol; (S)-2-Acetolactate; (R)-4-Phosphopantoate

Modules complete in this genome
  Valine/isoleucine biosynthesis, pyruvate => valine / 2-oxobutanoate => isoleucine (M00019)
  Pantothenate biosynthesis, valine/L-aspartate => pantothenate (M00119)
  Coenzyme A biosynthesis, pantothenate => CoA (M00120)

Related pathways
  Glycolysis / Gluconeogenesis; Pyrimidine metabolism; Alanine, aspartate and glutamate metabolism; Cysteine and methionine metabolism; Arginine and proline metabolism; beta-Alanine metabolism; Propanoate metabolism
